# Pantothenate and CoA biosynthesis - Geoglobus ahangari
KEGG pathway gah00770
Organism: Geoglobus ahangari (Prokaryotes > Archaea > Methanobacteriota > Geoglobus)
Projected from a reference pathway through KEGG orthologs, so not all of it need apply to this organism.
Class: Metabolism > Metabolism of cofactors and vitamins

## Coenzyme A biosynthesis, archaea, 2-oxoisovalerate => 4-phosphopantoate => CoA (module M00914, partly present)
1. 3-Methyl-2-oxobutanoic acid => 2-Dehydropantoate. Reaction R01226. No gene is listed for this step.
2. 2-Dehydropantoate <=> (R)-Pantoate. (R)-Pantoate + NADP+ <=> 2-Dehydropantoate + NADPH + H+ (R02472, EC 1.1.1.169). Catalysed by 2-dehydropantoate 2-reductase: GAH_00656.
3. (R)-Pantoate => (R)-4-Phosphopantoate. ATP + (R)-Pantoate <=> ADP + (R)-4-Phosphopantoate (R09378, EC 2.7.1.169). Catalysed by pantoate kinase: GAH_00540.
4. (R)-4-Phosphopantoate => D-4'-Phosphopantothenate. ATP + (R)-4-Phosphopantoate + beta-Alanine <=> AMP + Diphosphate + D-4'-Phosphopantothenate (R09379, EC 6.3.2.36). Catalysed by 4-phosphopantoate---beta-alanine ligase: GAH_01054.
5. D-4'-Phosphopantothenate => (R)-4'-Phosphopantothenoyl-L-cysteine. CTP + D-4'-Phosphopantothenate + L-Cysteine <=> CMP + Diphosphate + (R)-4'-Phosphopantothenoyl-L-cysteine (R04231, EC 6.3.2.5). Catalysed by phosphopantothenoylcysteine decarboxylase / phosphopantothenate---cysteine ligase: GAH_00539.
6. (R)-4'-Phosphopantothenoyl-L-cysteine => Pantetheine 4'-phosphate. (R)-4'-Phosphopantothenoyl-L-cysteine <=> Pantetheine 4'-phosphate + CO2 (R03269, EC 4.1.1.36). Catalysed by phosphopantothenoylcysteine decarboxylase / phosphopantothenate---cysteine ligase: GAH_00539.
7. Pantetheine 4'-phosphate <=> Dephospho-CoA. ATP + Pantetheine 4'-phosphate <=> Diphosphate + Dephospho-CoA (R03035, EC 2.7.7.3). Catalysed by pantetheine-phosphate adenylyltransferase: GAH_01655.
8. Dephospho-CoA => CoA. GTP + Dephospho-CoA <=> GDP + CoA (R12608, EC 2.7.1.237). Catalysed by GTP-dependent dephospho-CoA kinase: GAH_01873.

## Further reactions
  L-Valine <=> 3-Methyl-2-oxobutanoic acid. L-Valine + 2-Oxoglutarate <=> 3-Methyl-2-oxobutanoic acid + L-Glutamate (R01214, EC 2.6.1.42). Catalysed by branched-chain amino acid aminotransferase: GAH_00757.
  L-Aspartate => beta-Alanine. L-Aspartate <=> beta-Alanine + CO2 (R00489, EC 4.1.1.11). Catalysed by tyrosine decarboxylase / aspartate 1-decarboxylase: GAH_00469.
  Pyruvate => (S)-2-Acetolactate. (S)-2-Acetolactate + CO2 <=> 2 Pyruvate (R00226, EC 2.2.1.6). Catalysed by acetolactate synthase I/II/III large subunit: GAH_00330, GAH_01274, GAH_01826; acetolactate synthase I/III small subunit: GAH_01275.
  (S)-2-Acetolactate => (R)-2,3-Dihydroxy-3-methylbutanoate. (R)-2,3-Dihydroxy-3-methylbutanoate + NADP+ <=> (S)-2-Acetolactate + NADPH + H+ (R04439, EC 1.1.1.86). Catalysed by ketol-acid reductoisomerase: GAH_00107.
  (R)-2,3-Dihydroxy-3-methylbutanoate => 3-Methyl-2-oxobutanoic acid. (R)-2,3-Dihydroxy-3-methylbutanoate <=> 3-Methyl-2-oxobutanoic acid + H2O (R04441, EC 4.2.1.9). Catalysed by dihydroxy-acid dehydratase: GAH_00006.

## Modules complete in this genome
  Valine/isoleucine biosynthesis, pyruvate => valine / 2-oxobutanoate => isoleucine (M00019)
